L-threonine degradation via oxydo-reductase pathway in Maribacter ulvicola

Class: Amino-acid degradation. Proteins placed by automatic annotation (unreviewed entries).

Sub-pathway: glycine from L-threonine
Step 2 of 2: glycine C-acetyltransferase (EC 2.3.1.29). Genes: kbl (SAMN05421797_101295, A0A1N6P6B2)
  glycine + acetyl-CoA = (2S)-2-amino-3-oxobutanoate + CoA [RHEA:20736]
